A KEGG organism pathway
Organism: Ideonella dechloratans (Prokaryotes > Bacteria > Betaproteobacteria > Ideonella)
Derived from the reference map by orthology, which does not show that the pathway is active here.

[Reactions]
* Toluene => Benzyl alcohol. Benzyl alcohol + 2 Oxidized ferredoxin + H2O <=> Toluene + Oxygen + 2 Reduced ferredoxin + 2 H+ (R02550, EC 1.14.13.-). Catalysed by toluene monooxygenase system protein A: LRM40_19610; toluene monooxygenase system protein B: LRM40_19615; toluene monooxygenase system ferredoxin subunit: LRM40_20510, LRM40_19620; toluene monooxygenase system protein D: LRM40_19625; toluene monooxygenase system protein E: LRM40_19630.
* Toluene => o-Cresol. Toluene + Oxygen + NADH + H+ <=> o-Cresol + NAD+ + H2O (R03560, EC 1.14.13.243). Catalysed by phenol/toluene 2-monooxygenase (NADH) P3/A3: LRM40_19525; phenol/toluene 2-monooxygenase (NADH) P1/A1: LRM40_19515; phenol/toluene 2-monooxygenase (NADH) P2/A2: LRM40_19520; phenol/toluene 2-monooxygenase (NADH) P4/A4: LRM40_19530; phenol/toluene 2-monooxygenase (NADH) P5/A5: LRM40_19535; phenol/toluene 2-monooxygenase (NADH) P0/A0: LRM40_19510.
* o-Cresol => 2,3-Dihydroxytoluene. o-Cresol + Oxygen + NADH + H+ <=> 2,3-Dihydroxytoluene + NAD+ + H2O (R03608, EC 1.14.13.243). Catalysed by phenol/toluene 2-monooxygenase (NADH) P3/A3: LRM40_19525; phenol/toluene 2-monooxygenase (NADH) P1/A1: LRM40_19515; phenol/toluene 2-monooxygenase (NADH) P2/A2: LRM40_19520; phenol/toluene 2-monooxygenase (NADH) P4/A4: LRM40_19530; phenol/toluene 2-monooxygenase (NADH) P5/A5: LRM40_19535; phenol/toluene 2-monooxygenase (NADH) P0/A0: LRM40_19510.
* Toluene => 3-Cresol. Toluene + Oxygen + NADPH + H+ <=> 3-Cresol + NADP+ + H2O (R03562, EC 1.14.13.-). Catalysed by toluene monooxygenase system protein A: LRM40_19610; toluene monooxygenase system protein B: LRM40_19615; toluene monooxygenase system ferredoxin subunit: LRM40_20510, LRM40_19620; toluene monooxygenase system protein D: LRM40_19625; toluene monooxygenase system protein E: LRM40_19630.
* Toluene => 4-Cresol. Toluene + NADH + H+ + Oxygen <=> 4-Cresol + NAD+ + H2O (R05666, EC 1.14.13.236). Catalysed by toluene monooxygenase system protein A: LRM40_19610; toluene monooxygenase system protein B: LRM40_19615; toluene monooxygenase system ferredoxin subunit: LRM40_20510, LRM40_19620; toluene monooxygenase system protein D: LRM40_19625; toluene monooxygenase system protein E: LRM40_19630.
* 3-Chloro-2-methyldienelactone => 3-Chloro-2-methylmaleylacetate. 3-Chloro-2-methyldienelactone + H2O <=> 3-Chloro-2-methylmaleylacetate (R09220, EC 3.1.1.45). Catalysed by carboxymethylenebutenolidase: LRM40_06705, LRM40_14275.
* 2-Chloro-5-methyl-cis-dienelactone => 2-Chloro-5-methylmaleylacetate. 2-Chloro-5-methyl-cis-dienelactone + H2O <=> 2-Chloro-5-methylmaleylacetate (R09222, EC 3.1.1.45). Catalysed by carboxymethylenebutenolidase: LRM40_06705, LRM40_14275.

The pathway described above: Toluene degradation - Ideonella dechloratans
KEGG pathway idc00623
Class: Metabolism > Xenobiotics biodegradation and metabolism
